Proline degradation in Salidesulfovibrio onnuriiensis IOR2

Genome GCF_008001235.1 (Thermodesulfobacteriota); 2 of 2 orthologous groups present.

- AdhE, Succinate-semialdehyde dehydrogenase (COG1012; EC 1.2.1.16): FGL65_RS06515 (WP_147820258.1, 500 aa), FGL65_RS06535 (WP_147820266.1, 479 aa), FGL65_RS14570 (WP_147822002.1, 1011 aa), FGL65_RS17405 (WP_147822510.1, 453 aa)
  (1) succinate semialdehyde + NADP(+) + H2O = succinate + NADPH + 2 H(+). (2) succinate semialdehyde + NAD(+) + H2O = succinate + NADH + 2 H(+)
- PutA, Proline dehydrogenase (COG0506; EC 1.5.5.2): FGL65_RS14570 (WP_147822002.1, 1011 aa)
  L-proline + a quinone = (S)-1-pyrroline-5-carboxylate + a quinol + H(+)
